UDP-alpha-D-glucuronate biosynthesis in Antarcticibacterium flavum

Class: Nucleotide-sugar biosynthesis. Proteins placed by automatic annotation (unreviewed entries).

Sub-pathway: UDP-alpha-D-glucuronate from UDP-alpha-D-glucose
Step 1 of 1: UDP-glucose 6-dehydrogenase (EC 1.1.1.22). Genes: FHG64_04050 (A0A5B7X1Q8)
  UDP-alpha-D-glucose + 2 NAD(+) + H2O = UDP-alpha-D-glucuronate + 2 NADH + 3 H(+) [RHEA:23596]
